Porphyrin metabolism - Arachidicoccus ginsenosidivorans
KEGG pathway agi00860
Organism: Arachidicoccus ginsenosidivorans (Prokaryotes > Bacteria > Bacteroidota > Arachidicoccus)
Projected from a reference pathway through KEGG orthologs, so not all of it need apply to this organism.
Class: Metabolism > Metabolism of cofactors and vitamins

[Heme biosynthesis, plants and bacteria, glutamate => heme (module M00121, partly present)]
1) L-Glutamate => L-Glutamyl-tRNA(Glu). tRNA(Glu) + L-Glutamate + ATP <=> L-Glutamyl-tRNA(Glu) + Diphosphate + AMP (R05578, EC 6.1.1.17). Catalysed by glutamyl-tRNA synthetase: FSB73_10825.
2) L-Glutamyl-tRNA(Glu) => (S)-4-Amino-5-oxopentanoate. L-Glutamyl-tRNA(Glu) + NADPH + H+ <=> (S)-4-Amino-5-oxopentanoate + tRNA(Glu) + NADP+ (R04109, EC 1.2.1.70). Catalysed by glutamyl-tRNA reductase: hemA (FSB73_09085).
3) (S)-4-Amino-5-oxopentanoate => 5-Aminolevulinate. 5-Aminolevulinate <=> (S)-4-Amino-5-oxopentanoate (R02272, EC 5.4.3.8). Catalysed by glutamate-1-semialdehyde 2,1-aminomutase: hemL (FSB73_08935).
4) 5-Aminolevulinate => Porphobilinogen. 2 5-Aminolevulinate <=> Porphobilinogen + 2 H2O (R00036, EC 4.2.1.24). Catalysed by porphobilinogen synthase: hemB (FSB73_09060).
5) Porphobilinogen => Hydroxymethylbilane. 4 Porphobilinogen + H2O <=> Hydroxymethylbilane + 4 Ammonia (R00084, EC 2.5.1.61). Catalysed by hydroxymethylbilane synthase: hemC (FSB73_09080).
6) Hydroxymethylbilane => Uroporphyrinogen III. Hydroxymethylbilane <=> Uroporphyrinogen III + H2O (R03165, EC 4.2.1.75). Catalysed by uroporphyrinogen-III synthase: FSB73_05390.
7) Uroporphyrinogen III => Coproporphyrinogen III. Reaction R03197. No gene is listed for this step.
8) Coproporphyrinogen III => Protoporphyrinogen IX. Coproporphyrinogen III + Oxygen <=> Protoporphyrinogen IX + 2 CO2 + 2 H2O (R03220, EC 1.3.3.3). Catalysed by coproporphyrinogen III oxidase: hemF (FSB73_09065).
9) Protoporphyrinogen IX => Protoporphyrin. Protoporphyrinogen IX + 3 Acceptor <=> Protoporphyrin + 3 Reduced acceptor (R12605, EC 1.3.99.-). Catalysed by protoporphyrinogen IX oxidase: FSB73_05285.
10) Protoporphyrin => Heme. Protoporphyrin + Fe2+ <=> Heme + 2 H+ (R00310, EC 4.98.1.1). Catalysed by protoporphyrin/coproporphyrin ferrochelatase: FSB73_05280.

[Further reactions]
* Uroporphyrinogen III => Precorrin 2. 2 S-Adenosyl-L-methionine + Uroporphyrinogen III <=> 2 S-Adenosyl-L-homocysteine + Precorrin 2 (R03194, EC 2.1.1.107). Catalysed by uroporphyrin-III C-methyltransferase: cobA (FSB73_15675).
* Cob(II)yrinate a,c diamide => Adenosyl cobyrinate a,c diamide. 2 ATP + 2 Cob(II)yrinate a,c diamide + [Reduced NADPH---hemoprotein reductase] <=> 2 Triphosphate + 2 Adenosyl cobyrinate a,c diamide + [Oxidized NADPH---hemoprotein reductase] (R12184, EC 2.5.1.17). Catalysed by cob(I)alamin adenosyltransferase: FSB73_06430.
* Coproporphyrin III => Fe-coproporphyrin III. Fe-coproporphyrin III + 2 H+ <=> Coproporphyrin III + Fe2+ (R11329, EC 4.99.1.9). Catalysed by protoporphyrin/coproporphyrin ferrochelatase: FSB73_05280.
* Cob(I)yrinate a,c diamide => Adenosyl cobyrinate a,c diamide. Cob(I)yrinate a,c diamide + ATP <=> Adenosyl cobyrinate a,c diamide + Triphosphate (R05220, EC 2.5.1.17). Catalysed by cob(I)alamin adenosyltransferase: FSB73_06430.
* Protoporphyrin => Magnesium protoporphyrin. ATP + Protoporphyrin + Magnesium cation + H2O <=> ADP + Orthophosphate + Magnesium protoporphyrin + 2 H+ (R03877, EC 6.6.1.1). Catalysed by magnesium chelatase subunit I: FSB73_13270.
* Bilirubin beta-diglucuronide => D-Urobilinogen. Bilirubin beta-diglucuronide + 2 H2O + 3 Reduced acceptor <=> D-Urobilinogen + 2 D-Glucuronate + 3 Acceptor (R04979, EC 3.2.1.31). Catalysed by beta-glucuronidase: FSB73_19090.
* Heme => Heme O. Heme + H2O + trans,trans-Farnesyl diphosphate <=> Heme O + Diphosphate (R07411, EC 2.5.1.141). Catalysed by heme o synthase: cyoE (FSB73_10105).
* Heme O => Heme A. Heme O + H2O + 2 Acceptor <=> Heme A + 2 Reduced acceptor (R07412, EC 1.17.99.9). Catalysed by heme a synthase: FSB73_07945.
* Cob(I)alamin => Cobamide coenzyme. ATP + Cob(I)alamin <=> Triphosphate + Cobamide coenzyme (R01492, EC 2.5.1.17). Catalysed by cob(I)alamin adenosyltransferase: FSB73_06430.
* Cobinamide => Adenosyl cobinamide. ATP + Cobinamide <=> Triphosphate + Adenosyl cobinamide (R07268, EC 2.5.1.17). Catalysed by cob(I)alamin adenosyltransferase: FSB73_06430.
